One subsystem of EMBL GEMs Methylocapsa aurea KYG T, a genome-scale metabolic model of Methylocapsa aurea KYG T: 5 reactions and 5 genes.
The model file names no subsystems; reactions are grouped by the subsystem or pathway that their identifiers have in BiGG, VMH, KEGG or MetaCyc, so a group may be only a fragment of its pathway.

reaction | equation | compartment | EC | gene rule | PMID
4 Hydroxyphenylpyruvateoxygen oxidoreductase | 3-(4-Hydroxyphenyl)pyruvate + O2 → CO2 + Homogentisate | cytosol | 1.13.11.27 | WP_036258856.1 | -
Homogentisateoxygen 1 2 oxidoreductase  decyclizing | O2 + Homogentisate → H+ + 4 Maleylacetoacetate | cytosol | 1.13.11.5 | WP_036258851.1 | -
Maleylacetoacetate isomerase | 4 Maleylacetoacetate → 4 Fumarylacetoacetate | cytosol | 5.2.1.2 | WP_036257207.1 or WP_036259109.1 | -
Fumarylacetoacetase | H2O + 4 Fumarylacetoacetate → Acetoacetate + Fumarate + H+ | cytosol | 3.7.1.2 | - | -
2-hydroxyhepta-2,4-diene-1,7-dioate isomerase | 2-Hydroxyhepta-2-4-dienedioate ⇌ 2-Oxohept-3-ene-1,7-dioate | cytosol | - | WP_036259323.1 | -

Subsystem: Tyrosine metabolism